MapMan bin: Amino acid metabolism > biosynthesis > glutamate family > glutamate-derived amino acids > arginine > carbamoyl phosphate synthetase heterodimer > large subunit
Species: Citrus clementina
Database: MapMan bin assignment (PLAZA 5.0)
Identifier: 4.1.1.1.2.1.1
Parent bin: Amino acid metabolism > biosynthesis > glutamate family > glutamate-derived amino acids > arginine > carbamoyl phosphate synthetase heterodimer

Genes assigned to this bin (1):
- LOC18033689 (carbamoyl-phosphate synthase large chain, chloroplastic)
